One subsystem of EMBL GEMs Meiothermus cerbereus DSM 11376, a genome-scale metabolic model of Meiothermus cerbereus DSM 11376: 3 reactions.
The model file names no subsystems; reactions are grouped by the subsystem or pathway that their identifiers have in BiGG, VMH, KEGG or MetaCyc, so a group may be only a fragment of its pathway.

1. PLIPA1E160, EC 3.1.1.32
   H2O + Phosphatidylethanolamine (dihexadecanoyl, n-C16:0) → 2-Acyl-sn-glycero-3-phosphoethanolamine (n-C16:0) + H+ + Hexadecanoate (n-C16:0)  (cytosol)

2. Fatty acid oxidation (n-C16:0)
   ATP + 8 CoA + 7 FAD + 7 H2O + Hexadecanoate (n-C16:0) + 7 NAD+ → 8 Acetyl-CoA + AMP + 7 FADH2 + 7 H+ + 7 NADH + Diphosphate  (cytosol)

3. PLIPA1E180, EC 3.1.1.32
   H2O + Phosphatidylethanolamine (dioctadecanoyl, n-C18:0) → 2-Acyl-sn-glycero-3-phosphoethanolamine (n-C18:0) + H+ + Octadecanoate (n-C18:0)  (cytosol)

Subsystem: Fatty Acid Metabolism